Organism: Pseudomethylobacillus aquaticus. Proteins placed by automatic annotation (unreviewed entries).

Sub-pathway: glutathione from L-cysteine and L-glutamate
Step 2 of 2: glutathione synthase (EC 6.3.2.3). Genes: gshB (ED236_04575, A0A3N0V2H1)
  gamma-L-glutamyl-L-cysteine + glycine + ATP = glutathione + ADP + phosphate + H(+) [RHEA:13557]

Pathway: glutathione biosynthesis (sulfur metabolism) in Pseudomethylobacillus aquaticus.
